AGORA2 Lactobacillus pentosus KCA1: Pyruvate metabolism
Organism: Lactobacillus pentosus KCA1
14 reactions and 29 genes.
Reactions are grouped by the subsystem they have in other AGORA2 strains.

- Acetaldehyde + CoA + NAD+ <=> Acetyl-CoA + H+ + NADH in the cytoplasm. acetaldehyde dehydrogenase (acetylating) (EC 1.2.1.10), encoded by g.24585.CDS.2950 or g.24585.CDS.2626.
- Acetyl-CoA + Carboxybiotin-carboxyl-carrier protein => Holocarboxylase (biotin covalent bound to Lys residue of apoC) + Malonyl-CoA in the cytoplasm. Acetyl-CoA:carbon-dioxide ligase (ADP-forming) (EC 6.4.1.2), encoded by (g.24585.CDS.720 or g.24585.CDS.1302) and (g.24585.CDS.1310 or g.24585.CDS.833).
- Acetyl-CoA + phosphate <=> Acetyl phosphate + CoA in the cytoplasm. phosphotransacetylase (EC 2.3.1.8), encoded by g.24585.CDS.920.
- Acetate + ATP <=> Acetyl phosphate + ADP in the cytoplasm. acetate kinase (EC 2.7.2.1), encoded by g.24585.CDS.1077 or g.24585.CDS.2434.
- D-Glyceraldehyde + H+ + NADH <=> Glycerol + NAD+ in the cytoplasm. alcohol dehydrogenase (glycerol) (EC 1.1.1.1), encoded by g.24585.CDS.2164 or g.24585.CDS.2626 or g.24585.CDS.1421 or g.24585.CDS.2950 or g.24585.CDS.2178 or g.24585.CDS.1201.
- glycerone + Phosphoenolpyruvate => Dihydroxyacetone phosphate + Pyruvate in the cytoplasm. Dihydroxyacetone phosphotransferase (EC 2.7.1.121), encoded by g.24585.CDS.1578 or g.24585.CDS.1578 or g.24585.CDS.1075 or g.24585.CDS.1657.
- D-lactate + NAD+ <=> H+ + NADH + Pyruvate in the cytoplasm. D-Lactate Dehydrogenase (EC 1.1.1.28), encoded by g.24585.CDS.910 or g.24585.CDS.758 or g.24585.CDS.1040 or g.24585.CDS.910 or g.24585.CDS.1040 or g.24585.CDS.758.
- CoA + Pyruvate => Acetyl-CoA + Formate in the cytoplasm. pyruvate formate lyase (EC 2.3.1.54), encoded by g.24585.CDS.2526 or g.24585.CDS.2906.
- H+ + O2 + phosphate + Pyruvate => Acetyl phosphate + CO2 + Hydrogen peroxide in the cytoplasm. pyruvate oxidase (EC 1.2.3.3), encoded by g.24585.CDS.2286 or g.24585.CDS.177 or g.24585.CDS.398.
- 2 Ferricytochrome c + D-lactate => 2 Ferrocytochrome C + 2 H+ + Pyruvate in the cytoplasm. D-Lactate dehydrogenase irreversible (EC 1.1.2.4, 1.1.2.5), encoded by g.24585.CDS.910 or g.24585.CDS.1040 or g.24585.CDS.758.
- D-lactate + Ubiquinone-8 => Pyruvate + Ubiquinol-8 in the cytoplasm. D-lactate dehydrogenase (EC 1.1.2.4), encoded by g.24585.CDS.910 or g.24585.CDS.758 or g.24585.CDS.1040.
- 2 Ferricytochrome c + L-lactate => 2 Ferrocytochrome C + 2 H+ + Pyruvate in the cytoplasm. L-Lactate dehydrogenase, irreversible, encoded by g.24585.CDS.654 or g.24585.CDS.775 or g.24585.CDS.392 or g.24585.CDS.997 or g.24585.CDS.1061.
- L-lactate + Ubiquinone-8 => Pyruvate + Ubiquinol-8 in the cytoplasm. L-Lactate dehydrogenase (ubiquinone) (EC 1.1.2.3), encoded by g.24585.CDS.392 or g.24585.CDS.1061 or g.24585.CDS.997 or g.24585.CDS.654 or g.24585.CDS.775.
- L-lactate + Menaquinone 8 => Menaquinol 8 + Pyruvate in the cytoplasm. L-Lactate dehydrogenase (menaquinone) (EC 1.1.2.3), encoded by g.24585.CDS.1061 or g.24585.CDS.997 or g.24585.CDS.392 or g.24585.CDS.775 or g.24585.CDS.654.

Genes: g.24585.CDS.2950, g.24585.CDS.2626, g.24585.CDS.720, g.24585.CDS.1302, g.24585.CDS.1310, g.24585.CDS.833, g.24585.CDS.1077, g.24585.CDS.2434, g.24585.CDS.2164, g.24585.CDS.1421, g.24585.CDS.2178, g.24585.CDS.1201, g.24585.CDS.1578, g.24585.CDS.1075, g.24585.CDS.1657, g.24585.CDS.910, g.24585.CDS.1040, g.24585.CDS.758, g.24585.CDS.654, g.24585.CDS.775, g.24585.CDS.392, g.24585.CDS.997, g.24585.CDS.1061, g.24585.CDS.2526, g.24585.CDS.2906, g.24585.CDS.920, g.24585.CDS.2286, g.24585.CDS.177, g.24585.CDS.398